C21-steroid hormone metabolism in Cyclopterus lumpus

Class: Lipid metabolism. Proteins placed by automatic annotation (unreviewed entries).

Member: cholesterol monooxygenase (side-chain-cleaving) (EC 1.14.15.6). Genes: LOC117732577 (A0A8C2WBB0)
  6 reduced [adrenodoxin] + cholesterol + 3 O2 + 6 H(+) = 4-methylpentanal + pregnenolone + 6 oxidized [adrenodoxin] + 4 H2O [RHEA:35739]
